Organism: Mus musculus
Source: Rat Genome Database disease ontology annotations
Further genes annotated only to more specific terms: 3064
Evidence codes: ISO sequence orthology

Genes annotated directly (2):
- Tgfb1 (transforming growth factor, beta 1): ISO from CTD PMID:15132766
- Vim (vimentin): ISO from CTD PMID:15132766

Disease: carcinosarcoma
A mixed cell type cancer that has material basis in carcinomatous (epithelial tissue) and sarcomatous (connective tissue) components.
Identifier: DOID:4236
Synonyms: carcinosarcomas
Parent terms: is a sarcoma; is a mixed cell type cancer
Child terms with annotated genes: uterine carcinosarcoma (3065)
